A KEGG organism pathway
Organism: Trichosporon asahii var. asahii (Eukaryotes > Fungi > Basidiomycetes > Tremellomycetes)
Derived from the reference map by orthology, which does not show that the pathway is active here.

## Reaction sequence 1
Step 1: Palmitoyl-CoA => trans-Hexadec-2-enoyl-CoA. Palmitoyl-CoA + FAD <=> trans-Hexadec-2-enoyl-CoA + FADH2 (R01279, EC 1.3.3.6, 1.3.8.7). Catalysed by acyl-CoA oxidase: A1Q1_00543, A1Q1_00549, A1Q1_01228; acyl-CoA dehydrogenase: A1Q1_01716, A1Q1_04929, A1Q1_06533.
Step 2: trans-Hexadec-2-enoyl-CoA <=> (S)-3-Hydroxyhexadecanoyl-CoA. (S)-3-Hydroxyhexadecanoyl-CoA <=> trans-Hexadec-2-enoyl-CoA + H2O (R04738, EC 4.2.1.17). Catalysed by enoyl-CoA hydratase: A1Q1_02505.
Step 3: (S)-3-Hydroxyhexadecanoyl-CoA <=> 3-Oxopalmitoyl-CoA. (S)-3-Hydroxyhexadecanoyl-CoA + NAD+ <=> 3-Oxopalmitoyl-CoA + NADH + H+ (R04737, EC 1.1.1.35). Catalysed by 3-hydroxyacyl-CoA dehydrogenase: A1Q1_00338, A1Q1_03023, A1Q1_06701.
Step 4: 3-Oxopalmitoyl-CoA <=> Tetradecanoyl-CoA + Acetyl-CoA. Tetradecanoyl-CoA + Acetyl-CoA <=> CoA + 3-Oxopalmitoyl-CoA (R03991, EC 2.3.1.16). Catalysed by acetyl-CoA acyltransferase 2: A1Q1_00430; acetyl-CoA acyltransferase 1: A1Q1_01190, A1Q1_03408, A1Q1_03577, A1Q1_06332, A1Q1_06590.
Step 5: Tetradecanoyl-CoA => trans-Tetradec-2-enoyl-CoA. Tetradecanoyl-CoA + FAD <=> trans-Tetradec-2-enoyl-CoA + FADH2 (R03990, EC 1.3.3.6, 1.3.8.7). Catalysed by acyl-CoA oxidase: A1Q1_00543, A1Q1_00549, A1Q1_01228; acyl-CoA dehydrogenase: A1Q1_01716, A1Q1_04929, A1Q1_06533.
Step 6: trans-Tetradec-2-enoyl-CoA <=> (S)-3-Hydroxytetradecanoyl-CoA. (S)-3-Hydroxytetradecanoyl-CoA <=> trans-Tetradec-2-enoyl-CoA + H2O (R04740, EC 4.2.1.17). Catalysed by enoyl-CoA hydratase: A1Q1_02505.
Step 7: (S)-3-Hydroxytetradecanoyl-CoA <=> 3-Oxotetradecanoyl-CoA. (S)-3-Hydroxytetradecanoyl-CoA + NAD+ <=> 3-Oxotetradecanoyl-CoA + NADH (R04739, EC 1.1.1.35). Catalysed by 3-hydroxyacyl-CoA dehydrogenase: A1Q1_00338, A1Q1_03023, A1Q1_06701.
Step 8: 3-Oxotetradecanoyl-CoA <=> Lauroyl-CoA + Acetyl-CoA. Lauroyl-CoA + Acetyl-CoA <=> CoA + 3-Oxotetradecanoyl-CoA (R03858, EC 2.3.1.16). Catalysed by acetyl-CoA acyltransferase 2: A1Q1_00430; acetyl-CoA acyltransferase 1: A1Q1_01190, A1Q1_03408, A1Q1_03577, A1Q1_06332, A1Q1_06590.
Step 9: Lauroyl-CoA => 2-trans-Dodecenoyl-CoA. Lauroyl-CoA + FAD <=> 2-trans-Dodecenoyl-CoA + FADH2 (R03857, EC 1.3.3.6, 1.3.8.7). Catalysed by acyl-CoA oxidase: A1Q1_00543, A1Q1_00549, A1Q1_01228; acyl-CoA dehydrogenase: A1Q1_01716, A1Q1_04929, A1Q1_06533.
Step 10: 2-trans-Dodecenoyl-CoA <=> (S)-3-Hydroxydodecanoyl-CoA. (S)-3-Hydroxydodecanoyl-CoA <=> 2-trans-Dodecenoyl-CoA + H2O (R04170, EC 4.2.1.17). Catalysed by enoyl-CoA hydratase: A1Q1_02505.
Step 11: (S)-3-Hydroxydodecanoyl-CoA <=> 3-Oxododecanoyl-CoA. (S)-3-Hydroxydodecanoyl-CoA + NAD+ <=> 3-Oxododecanoyl-CoA + NADH + H+ (R04741, EC 1.1.1.35). Catalysed by 3-hydroxyacyl-CoA dehydrogenase: A1Q1_00338, A1Q1_03023, A1Q1_06701.
Step 12: 3-Oxododecanoyl-CoA <=> Decanoyl-CoA + Acetyl-CoA. Decanoyl-CoA + Acetyl-CoA <=> CoA + 3-Oxododecanoyl-CoA (R04742, EC 2.3.1.16). Catalysed by acetyl-CoA acyltransferase 2: A1Q1_00430; acetyl-CoA acyltransferase 1: A1Q1_01190, A1Q1_03408, A1Q1_03577, A1Q1_06332, A1Q1_06590.
Step 13: Decanoyl-CoA => trans-Dec-2-enoyl-CoA. Decanoyl-CoA + FAD <=> trans-Dec-2-enoyl-CoA + FADH2 (R04754, EC 1.3.3.6, 1.3.8.7). Catalysed by acyl-CoA oxidase: A1Q1_00543, A1Q1_00549, A1Q1_01228; acyl-CoA dehydrogenase: A1Q1_01716, A1Q1_04929, A1Q1_06533.
Step 14: trans-Dec-2-enoyl-CoA <=> (S)-Hydroxydecanoyl-CoA. (S)-Hydroxydecanoyl-CoA <=> trans-Dec-2-enoyl-CoA + H2O (R04744, EC 4.2.1.17). Catalysed by enoyl-CoA hydratase: A1Q1_02505.
Step 15: (S)-Hydroxydecanoyl-CoA <=> 3-Oxodecanoyl-CoA. (S)-Hydroxydecanoyl-CoA + NAD+ <=> 3-Oxodecanoyl-CoA + NADH + H+ (R04743, EC 1.1.1.35). Catalysed by 3-hydroxyacyl-CoA dehydrogenase: A1Q1_00338, A1Q1_03023, A1Q1_06701.
Step 16: 3-Oxodecanoyl-CoA <=> Octanoyl-CoA + Acetyl-CoA. Octanoyl-CoA + Acetyl-CoA <=> CoA + 3-Oxodecanoyl-CoA (R03778, EC 2.3.1.16). Catalysed by acetyl-CoA acyltransferase 2: A1Q1_00430; acetyl-CoA acyltransferase 1: A1Q1_01190, A1Q1_03408, A1Q1_03577, A1Q1_06332, A1Q1_06590.
Step 17: Octanoyl-CoA => trans-Oct-2-enoyl-CoA. Octanoyl-CoA + FAD <=> trans-Oct-2-enoyl-CoA + FADH2 (R03777, EC 1.3.3.6, 1.3.8.7). Catalysed by acyl-CoA oxidase: A1Q1_00543, A1Q1_00549, A1Q1_01228; acyl-CoA dehydrogenase: A1Q1_01716, A1Q1_04929, A1Q1_06533.
Step 18: trans-Oct-2-enoyl-CoA <=> (S)-3-Hydroxyoctanoyl-CoA. (S)-3-Hydroxyoctanoyl-CoA <=> trans-Oct-2-enoyl-CoA + H2O (R04746, EC 4.2.1.17). Catalysed by enoyl-CoA hydratase: A1Q1_02505.
Step 19: (S)-3-Hydroxyoctanoyl-CoA <=> 3-Oxooctanoyl-CoA. (S)-3-Hydroxyoctanoyl-CoA + NAD+ <=> 3-Oxooctanoyl-CoA + NADH + H+ (R04745, EC 1.1.1.35). Catalysed by 3-hydroxyacyl-CoA dehydrogenase: A1Q1_00338, A1Q1_03023, A1Q1_06701.
Step 20: 3-Oxooctanoyl-CoA <=> Hexanoyl-CoA + Acetyl-CoA. Hexanoyl-CoA + Acetyl-CoA <=> CoA + 3-Oxooctanoyl-CoA (R04747, EC 2.3.1.16). Catalysed by acetyl-CoA acyltransferase 2: A1Q1_00430; acetyl-CoA acyltransferase 1: A1Q1_01190, A1Q1_03408, A1Q1_03577, A1Q1_06332, A1Q1_06590.
Step 21: Hexanoyl-CoA => trans-Hex-2-enoyl-CoA. Hexanoyl-CoA + FAD <=> trans-Hex-2-enoyl-CoA + FADH2 (R04751, EC 1.3.3.6, 1.3.8.5, 1.3.8.7). Catalysed by acyl-CoA oxidase: A1Q1_00543, A1Q1_00549, A1Q1_01228; acyl-CoA dehydrogenase: A1Q1_01716, A1Q1_04929, A1Q1_06533; short-chain 2-methylacyl-CoA dehydrogenase: A1Q1_02301.
Step 22: trans-Hex-2-enoyl-CoA <=> (S)-Hydroxyhexanoyl-CoA. (S)-Hydroxyhexanoyl-CoA <=> trans-Hex-2-enoyl-CoA + H2O (R04749, EC 4.2.1.17). Catalysed by enoyl-CoA hydratase: A1Q1_02505.
Step 23: (S)-Hydroxyhexanoyl-CoA <=> 3-Oxohexanoyl-CoA. (S)-Hydroxyhexanoyl-CoA + NAD+ <=> 3-Oxohexanoyl-CoA + NADH + H+ (R04748, EC 1.1.1.35). Catalysed by 3-hydroxyacyl-CoA dehydrogenase: A1Q1_00338, A1Q1_03023, A1Q1_06701.
Step 24: 3-Oxohexanoyl-CoA <=> Butanoyl-CoA + Acetyl-CoA. Acetyl-CoA + Butanoyl-CoA <=> CoA + 3-Oxohexanoyl-CoA (R01177, EC 2.3.1.16, 2.3.1.9). Catalysed by acetyl-CoA C-acetyltransferase: A1Q1_05989; acetyl-CoA acyltransferase 2: A1Q1_00430; acetyl-CoA acyltransferase 1: A1Q1_01190, A1Q1_03408, A1Q1_03577, A1Q1_06332, A1Q1_06590.
Step 25: Butanoyl-CoA => Crotonoyl-CoA. Butanoyl-CoA + FAD <=> FADH2 + Crotonoyl-CoA (R01175, EC 1.3.3.6, 1.3.8.7). Catalysed by acyl-CoA oxidase: A1Q1_00543, A1Q1_00549, A1Q1_01228; acyl-CoA dehydrogenase: A1Q1_01716, A1Q1_04929, A1Q1_06533; short-chain 2-methylacyl-CoA dehydrogenase: A1Q1_02301.
Step 26: Crotonoyl-CoA <=> (S)-3-Hydroxybutanoyl-CoA. (S)-3-Hydroxybutanoyl-CoA <=> Crotonoyl-CoA + H2O (R03026, EC 4.2.1.17). Catalysed by enoyl-CoA hydratase: A1Q1_02505.
Step 27: (S)-3-Hydroxybutanoyl-CoA <=> Acetoacetyl-CoA. (S)-3-Hydroxybutanoyl-CoA + NAD+ <=> Acetoacetyl-CoA + NADH + H+ (R01975, EC 1.1.1.35). Catalysed by 3-hydroxyacyl-CoA dehydrogenase: A1Q1_00338, A1Q1_03023, A1Q1_06701.
Step 28: Acetoacetyl-CoA <=> Acetyl-CoA. 2 Acetyl-CoA <=> CoA + Acetoacetyl-CoA (R00238, EC 2.3.1.16, 2.3.1.9). Catalysed by acetyl-CoA C-acetyltransferase: A1Q1_05989; acetyl-CoA acyltransferase 2: A1Q1_00430; acetyl-CoA acyltransferase 1: A1Q1_01190, A1Q1_03408, A1Q1_03577, A1Q1_06332, A1Q1_06590.

## Further reactions
* Hexadecanoic acid <=> Palmitoyl-CoA. ATP + Hexadecanoic acid + CoA <=> AMP + Palmitoyl-CoA + Diphosphate (R01280, EC 6.2.1.3). Catalysed by long-chain-fatty-acid---CoA ligase: A1Q1_02691, A1Q1_06410.
* Glutaryl-CoA => Crotonoyl-CoA. Glutaryl-CoA + FAD <=> FADH2 + Crotonoyl-CoA + CO2 (R02487, EC 1.3.8.6). Catalysed by glutaryl-CoA dehydrogenase: A1Q1_06352, A1Q1_07372.
* cis,cis-3,6-Dodecadienoyl-CoA <=> trans,cis-Lauro-2,6-dienoyl-CoA (R04756, EC 5.3.3.8). Catalysed by Delta3-Delta2-enoyl-CoA isomerase: A1Q1_03480.
* Primary alcohol <=> Aldehyde. Primary alcohol + NAD+ <=> Aldehyde + NADH + H+ (R00623, EC 1.1.1.1). Catalysed by S-(hydroxymethyl)glutathione dehydrogenase / alcohol dehydrogenase: A1Q1_00023; alcohol dehydrogenase, propanol-preferring: A1Q1_03150, A1Q1_06331, A1Q1_08232.
* Aldehyde <=> Fatty acid. Aldehyde + NAD+ + H2O <=> Fatty acid + NADH + H+ (R00631, EC 1.2.1.3). Catalysed by aldehyde dehydrogenase (NAD+): A1Q1_00150, A1Q1_02261, A1Q1_02790, A1Q1_04064, A1Q1_04200, A1Q1_04835, A1Q1_05461; aldehyde dehydrogenase family 7 member A1: A1Q1_08027.
* Fatty acid => alpha-Hydroxy fatty acid. [Reduced NADPH---hemoprotein reductase] + Fatty acid + Oxygen <=> alpha-Hydroxy fatty acid + [Oxidized NADPH---hemoprotein reductase] + H2O (R04121, EC 1.14.14.1). Catalysed by cytochrome P450 / NADPH-cytochrome P450 reductase: A1Q1_01108, A1Q1_01630, A1Q1_02462, A1Q1_02993, A1Q1_06328.

Name of this pathway: Fatty acid degradation - Trichosporon asahii var. asahii
KEGG pathway tasa00071
Class: Metabolism > Lipid metabolism

## Modules complete in this genome
* beta-Oxidation, acyl-CoA synthesis (M00086)
* beta-Oxidation (M00087)
